Pathway: Virion - Ebolavirus, Lyssavirus and Morbillivirus - Varroa destructor (honeybee mite)
KEGG pathway vde03265
Organism: Varroa destructor (honeybee mite) (Eukaryotes > Animals > other Arthropods > Chelicerates)
The steps and any description are KEGG's general ones. This genome's genes are matched to them by orthology.
Class: Genetic Information Processing > Information processing in viruses

[Genes]
- 111247416: Niemann-Pick C1 protein-like [K12385]
- 111253417: fasciclin-2-like [K06491]
- 111246885: fasciclin-2-like isoform X1 [K06491]
